MapMan bin: RNA biosynthesis > RNA polymerase II-dependent transcription > transcription initiation > TFIIh basal transcription factor complex > core module > component SSL1
Species: Beta vulgaris subsp. vulgaris
Database: MapMan bin assignment (MapMan store resource 534)
Identifier: 15.3.3.5.1.2
Parent bin: RNA biosynthesis > RNA polymerase II-dependent transcription > transcription initiation > TFIIh basal transcription factor complex > core module

Genes assigned to this bin (2):
- bv_006170_azzk
- bv_036770_ottm
